# RNA biosynthesis > transcriptional regulation > Homeobox  transcription factor superfamily > transcription factor (PINTOX)

Organism: Solanum tuberosum
Source: MapMan bin assignment (PLAZA 5.0)

Genes assigned to this bin (1):
- LOC102588193 (protein OVEREXPRESSOR OF CATIONIC PEROXIDASE 3)

Identifier: 15.5.3.10
Parent bin: RNA biosynthesis > transcriptional regulation > Homeobox  transcription factor superfamily
